Glycolysis in Lutispora thermophila DSM 19022

Class: Carbohydrate degradation. Proteins placed by automatic annotation (unreviewed entries).

Sub-pathway: D-glyceraldehyde 3-phosphate and glycerone phosphate from D-glucose
Step 2 of 4: glucose-6-phosphate isomerase (EC 5.3.1.9). Genes: pgi (SAMN02745176_03142, A0A1M6I983)
  alpha-D-glucose 6-phosphate = beta-D-fructose 6-phosphate [RHEA:11816]
Step 3 of 4: 6-phosphofructokinase (EC 2.7.1.11). Genes: pfkA (SAMN02745176_03145, A0A1M6I972)
  beta-D-fructose 6-phosphate + ATP = beta-D-fructose 1,6-bisphosphate + ADP + H(+) [RHEA:16109]

Sub-pathway: D-glyceraldehyde 3-phosphate from glycerone phosphate
Step 1 of 1: triose-phosphate isomerase (EC 5.3.1.1). Genes: tpiA (SAMN02745176_02690, A0A1M6H8B9)
  D-glyceraldehyde 3-phosphate = dihydroxyacetone phosphate [RHEA:18585]

Sub-pathway: pyruvate from D-glyceraldehyde 3-phosphate
Step 2 of 5: phosphoglycerate kinase (EC 2.7.2.3). Genes: pgk (SAMN02745176_02691, A0A1M6H8R2)
  (2R)-3-phosphoglycerate + ATP = (2R)-3-phospho-glyceroyl phosphate + ADP [RHEA:14801]
Step 4 of 5: phosphopyruvate hydratase (EC 4.2.1.11). Genes: eno (SAMN02745176_02689, A0A1M6H8F7)
  (2R)-2-phosphoglycerate = phosphoenolpyruvate + H2O [RHEA:10164]
Step 5 of 5: pyruvate kinase (EC 2.7.1.40). Genes: SAMN02745176_03146 (A0A1M6I993)
  pyruvate + ATP = phosphoenolpyruvate + ADP + H(+) [RHEA:18157]
